Heme synthesis in Clostridium chauvoei JF4335
Subsystem of AGORA2 Clostridium chauvoei JF4335, a genome-scale metabolic model of Clostridium chauvoei JF4335, version 2.01. It holds 5 reactions and 5 genes.

reaction | equation | compartment | EC | gene rule | PMID
Coproporphyrinogen Oxidase (O2 Required) | Coproporphyrinogen III + 2 H+ + O2 → 2 CO2 + 2 H2O + Protoporphyrinogen IX | cytosol | 1.3.3.3 | CCH01_RS04560 | -
glutamate-1-semialdehyde aminotransferase | L-Glutamate 1-semialdehyde ⇌ 5-Amino-4-oxopentanoate | cytosol | 5.4.3.8 | CCH01_RS03725 | -
Porphobilinogen Synthase | 2 5-Amino-4-oxopentanoate → 2 H2O + H+ + Porphobilinogen | cytosol | 4.2.1.24 | CCH01_RS03720 | -
Hydroxymethylbilane Synthase | H2O + 4 Porphobilinogen → Hydroxymethylbilane + 4 Ammonium | cytosol | 2.5.1.61, 4.3.1.8 | CCH01_RS03710 | -
Uroporphyrinogen-Iii Synthase | Hydroxymethylbilane → H2O + Uroporphyrinogen III | cytosol | 4.2.1.75 | CCH01_RS03715 | -

Genes: CCH01_RS04560, CCH01_RS03725, CCH01_RS03710, CCH01_RS03720, CCH01_RS03715